Molybdenum cofactor biosynthesis

Organism: Rattus norvegicus
Source: Reactome R-RNO-947581; GO: molybdopterin cofactor biosynthetic process (GO:0032324)

Inferred computationally, by protein orthology, from the curated human pathway; names of forms and residue numbers follow that pathway's proteins.

Part of: Metabolism of water-soluble vitamins and cofactors

References, PMID: 16261263, 19675644

Steps, following the curated links (steps without a link are placed after those that make their inputs):

Step 1. Molybdenum ion transfer onto molybdopterin
Inputs: MPT + ATP + MoO4(2-) + H2O
Outputs: PPi + AMP + MoCo
Takes place in: cytosol
Catalysed by: 3xGPHN:3xMg2+ [plasma membrane], molybdopterin molybdotransferase activity (EC 2.10.1.1)
Where:
  MPT = molybdopterin(3-)
  MoO4(2-) = molybdate
  MoCo = molybdopterin cofactor
  3xGPHN:3xMg2+ = complex of 3 GPHN:Mg2+
  GPHN:Mg2+ = complex of GPHN, Mg2+
References, PMID: 9990024
Leads to: step 2

Step 2. Exchange of oxygen with sulfur in MoCo
Inputs: L-Cys + MoCo
Outputs: L-Ala + sulfurated MoCo
Takes place in: cytosol
Catalysed by: PXLP-K264-MOCOS, molybdenum cofactor sulfurtransferase activity (EC 2.8.1.9)
Where:
  L-Cys = L-cysteine zwitterion
  L-Ala = L-alanine zwitterion
  sulfurated MoCo = Mo(VI)(=O)(=S)(OH)-molybdopterin cofactor(3-)
  PXLP-K264-MOCOS: with N6-pyridoxal phosphate-L-lysine at 264
References, PMID: 11302742

Step 3. Cyclisation of GTP to precursor Z
Inputs: SAM + GTP + H2O
Outputs: L-Met + PPi + Precursor Z + dADE
Takes place in: cytosol
Catalysed by: holo-MOCS1, S-adenosyl-L-methionine binding
Where:
  SAM = S-adenosyl-L-methionine zwitterion
  L-Met = L-methionine zwitterion
  dADE = 5'-deoxyadenosine
  holo-MOCS1 = complex of MOCS1-1, Mocs1, 2 (4Fe-4S)(2+)
  (4Fe-4S)(2+) = tetra-mu3-sulfido-tetrairon(2+)
References, PMID: 15180982, 11891227

Step 4. PXLP-K198-NFS1 transfers sulfur from cysteine onto MOCS3
Inputs: L-Cys + MOCS3:Zn2+ (red.)
Outputs: L-Ala + MOCS3-S-S(1-):Zn2+
Takes place in: cytosol
Catalysed by: PXLP-K198-NFS1-2 dimer, cysteine desulfurase activity (EC 2.8.1.7)
Where:
  MOCS3:Zn2+ (red.) = complex of Zn2+, MOCS3
  MOCS3-S-S(1-):Zn2+ = complex of Zn2+, CysS452-MOCS3 (Mocs3)
  CysS452-MOCS3 (Mocs3): with L-cysteine persulfide at 412
  PXLP-K198-NFS1-2 dimer = complex of 2 PXLP-K198-NFS1-2 (Nfs1)
  PXLP-K198-NFS1-2 (Nfs1): with N6-pyridoxal phosphate-L-lysine at 198
References, PMID: 18650437

Participating genes (5): Gphn, Mocos, Mocs1, Mocs3, Nfs1